Organism: Oryza sativa Japonica Group
Source: MapMan bin assignment (MapMan store resource 541)

Large subunit (1):
- LOC4326346 (carbamoyl-phosphate synthase large chain, chloroplastic-like)

Small subunit (1):
LOC4330474

MapMan bin: Amino acid metabolism > glutamate group amino acid biosynthesis > glutamate-derived amino acids > arginine > carbamoyl phosphate synthetase heterodimer
Identifier: 4.1.1.2.1
Parent bin: Amino acid metabolism > glutamate group amino acid biosynthesis > glutamate-derived amino acids > arginine
Child terms with annotated genes: Amino acid metabolism > glutamate group amino acid biosynthesis > glutamate-derived amino acids > arginine > carbamoyl phosphate synthetase heterodimer > large subunit (1); Amino acid metabolism > glutamate group amino acid biosynthesis > glutamate-derived amino acids > arginine > carbamoyl phosphate synthetase heterodimer > small subunit (1)
